RNA biosynthesis > RNA polymerase II-dependent transcription > transcription co-activation > TFIId complex > TATA-box-binding component
Helianthus annuus, MapMan bin assignment (PLAZA 5.0)

Identifier: 15.3.4.2.1
Parent bin: RNA biosynthesis > RNA polymerase II-dependent transcription > transcription co-activation > TFIId complex

Genes assigned to this bin (3):
- HanXRQChr10g0304991
- HanXRQChr03g0069271
- HanXRQChr16g0505421
